# Cationic antimicrobial peptide (CAMP) resistance - Xenorhabdus griffiniae
KEGG pathway xgr01503
Organism: Xenorhabdus griffiniae (Prokaryotes > Bacteria > Enterobacteria > Xenorhabdus)
Derived from the reference map by orthology, which does not show that the pathway is active here.
Only part of this genome's gene assignments is listed here.
Class: Human Diseases > Drug resistance: antimicrobial

Cationic antimicrobial peptides (CAMPs) play an important role in host defense against microbial infection and are key components of the innate immune response. These are found among all classes of life ranging from prokaryotes to humans. In addition to the natural peptides, thousands of synthetic variants have been produced. CAMPs weaken the integrity of the bacterial inner and outer membranes and subsequently kill bacterial cells. On the other hand, bacteria have developed a number of mechanisms against CAMPs. These resistance mechanisms include decreased affinity to CAMPs by substitution of anionic cell surface constituents with cationic molecules; biosynthesis and crosslinking of cell envelope components; external trapping mechanisms that bind or neutralize the CAMPs by direct secretion of proteins, or the release of CAMPs binding molecules from the host cell surface; membrane efflux pumps; and production of peptidases.

[Interactions and regulation (reference wiring, genes placed by orthology)]
- C18G peptide activates phoQ.
- phoQ activates phoP.
- phoP induces expression of arnB, arnC, arnA, arnD, arnT, arnE and arnF.
- QL128_17950 [prtC] inhibits LL-37.
- sapA binds sapB.
- sapD binds sapB.
- sapF binds sapC.
- nlpE activates cpxA.
- cpxA activates cpxR.
- cpxR induces expression of amiC/amiB, dsbA and ppiA.
- lpxA activates KDO2-lipid A.

[Genes]
- lpxA (QL128_03240): acyl-ACP--UDP-N-acetylglucosamine O-acyltransferase [K00677; EC 2.3.1.129]
- QL128_17950: serralysin family metalloprotease [K01406; EC 3.4.24.40]
- amiC (QL128_18005): N-acetylmuramoyl-L-alanine amidase AmiC [K01448; EC 3.5.1.28]
- amiB (QL128_19370): N-acetylmuramoyl-L-alanine amidase AmiB [K01448; EC 3.5.1.28]
- dsbA (QL128_01530): thiol:disulfide interchange protein DsbA [K03673; EC 1.8.4.15]
- ppiA (QL128_01555): peptidylprolyl isomerase A [K03767; EC 5.2.1.8]
- nlpE (QL128_03280): copper homeostasis protein (lipoprotein) [K06079]
- arnT (QL128_09270): lipid IV(A) 4-amino-4-deoxy-L-arabinosyltransferase [K07264; EC 2.4.2.43]
- phoQ (QL128_07750): two-component system sensor histidine kinase PhoQ [K07637; EC 2.7.13.3]
- cpxA (QL128_20435): envelope stress sensor histidine kinase CpxA [K07640; EC 2.7.13.3]
- phoP (QL128_07755): two-component system, OmpR family, response regulator PhoP [K07660]
- cpxR (QL128_20430): two-component system, OmpR family, response regulator CpxR [K07662]
- arnB (QL128_09250): UDP-4-amino-4-deoxy-L-arabinose aminotransferase [K07806; EC 2.6.1.87]
- arnA (QL128_09260): bifunctional UDP-4-amino-4-deoxy-L-arabinose formyltransferase/UDP-glucuronic acid oxidase ArnA [K10011; EC 2.1.2.13, 1.1.1.305]
- arnC (QL128_09255): undecaprenyl-phosphate 4-deoxy-4-formamido-L-arabinose transferase [K10012; EC 2.4.2.53]
- arnE (QL128_09275): undecaprenyl phosphate-alpha-L-ara4N flippase subunit ArnE [K12962]
- arnF (QL128_09280): undecaprenyl phosphate-alpha-L-ara4N flippase subunit ArnF [K12963]
- arnD (QL128_09265): undecaprenyl phosphate-alpha-L-ara4FN deformylase [K13014; EC 3.5.1.-]
- sapA (QL128_09500): cationic peptide transport system substrate-binding protein [K19226]
- sapB (QL128_09495): cationic peptide transport system permease protein [K19227]
- sapC (QL128_09490): cationic peptide transport system permease protein [K19228]
- sapD (QL128_09485): cationic peptide transport system ATP-binding protein [K19229]
- sapF (QL128_09480): cationic peptide transport system ATP-binding protein [K19230]
